Pathway: Neuroactive ligand signaling - Psittacula echo (Mauritius parakeet)
KEGG pathway pech04082
Organism: Psittacula echo (Mauritius parakeet) (Eukaryotes > Animals > Birds > Psittaciformes)
Projected from a reference pathway through KEGG orthologs, so not all of it need apply to this organism.
Only part of this genome's gene assignments is listed here.
Class: Environmental Information Processing > Signaling molecules and interaction

Interactions and regulation (reference wiring, genes placed by orthology)
* PLCB1/PLCB4/PLCB2 is linked to PRKCB/PRKCG via Diacylglycerol.
* L-Glutamate is linked to GRM5, GRM3/LOC308230844, GRIN2A/GRIN2C, GRIA2/GRIA3/GRIA4 and GRIK1/GRIK3/GRIK4 (relation type not given).
* GRM3/LOC308230844 activates GNG5/GNG12.
* Calcium cation/Sodium cation is linked to GRIN2A/GRIN2C (relation type not given).
* Sodium cation is linked to GRIA2/GRIA3/GRIA4 (relation type not given).
* L-Adrenaline/L-Noradrenaline is linked to ADRA1D/ADRA1B and ADRA2B/ADRA2C (relation type not given).
* ADRA2B/ADRA2C activates GNG5/GNG12.
* Sodium cation/Calcium cation is linked to GRIK1/GRIK3/GRIK4 (relation type not given).
* Histamine is linked to HRH1 and HRH3 group (HRH3, LOC308217604, LOC308217607, LOC308231904) (relation type not given).
* HRH3 group activates GNG5/GNG12.
* 4-Aminobutanoate is linked to LOC308224829 (relation type not given).
* Glycine is linked to GLRA3 (relation type not given).
* Cl- is linked to GLRA3 (relation type not given).
* 4-Aminobutanoate is linked to SLC32A1 (relation type not given).
* ATP/ADP/UTP is linked to P2RY2 (relation type not given).
* Acetylcholine is linked to CHRFAM7A/LOC308231889 (relation type not given).
* Glycine is linked to SLC32A1 (relation type not given).
* ADP/UDP-glucose is linked to LOC308223476 (relation type not given).
* LOC308223476 activates GNG5/GNG12.
* ATP is linked to P2RX5 (relation type not given).
* Adenosine is linked to ADORA2A (relation type not given).
* ADORA2A activates GNG5/GNG12.
* Sodium cation/Calcium cation is linked to P2RX5 (relation type not given).
* Sodium cation/Calcium cation is linked to CHRFAM7A/LOC308231889 (relation type not given).
* Dopamine is linked to DRD4 (relation type not given).
* DRD4 activates GNG5/GNG12.
* AGRP inhibits MC4R.
* OPRM1 activates GNG5/GNG12.
* Serotonin is linked to HTR6, HTR1F group (HTR1F, HTR1B, HTR1E, HTR1D, HTR1A, HTR5A) and LOC308228282 (relation type not given).
* HTR1F group activates GNG5/GNG12.
* Sodium cation is linked to LOC308228282 (relation type not given).

Genes
* ADRA1B (308226064): adrenergic receptor alpha-1B [K04136]
* ADRA1D (308218841): adrenergic receptor alpha-1D [K04137]
* ADRA2B (308230118): adrenergic receptor alpha-2B [K04139]
* ADRA2C (308224436): adrenergic receptor alpha-2C [K04140]
* DRD4 (308221848): dopamine receptor D4 [K04147]
* HRH1 (308225183): histamine receptor H1 [K04149]
* LOC308217604 (308217604): histamine receptor H3 [K04151]
* LOC308217607 (308217607): histamine receptor H3 [K04151]
* HRH3 (308226436): histamine receptor H3 [K04151]
* LOC308231904 (308231904): histamine receptor H3 [K04151]
* HTR1F (308219213): 5-hydroxytryptamine receptor 1 [K04153]
* HTR1B (308219781): 5-hydroxytryptamine receptor 1 [K04153]
* HTR1E (308220369): 5-hydroxytryptamine receptor 1 [K04153]
* HTR1D (308228801): 5-hydroxytryptamine receptor 1 [K04153]
* HTR1A (308231737): 5-hydroxytryptamine receptor 1 [K04153]
* HTR5A (308217283): 5-hydroxytryptamine receptor 5 [K04161]
* HTR6 (308227992): 5-hydroxytryptamine receptor 6 [K04162]
* MC4R (308217773): melanocortin 4 receptor [K04202]
* OPRM1 (308219774): mu-type opioid receptor [K04215]
* ADORA2A (308226822): adenosine receptor A2a [K04266]
* P2RY2 (308219080): P2Y purinoceptor 2 [K04269]
* LOC308223476 (308223476): P2Y purinoceptor 12 [K04298]
* PRKACB (308223448): protein kinase A [K04345; EC 2.7.11.11]
* GNG12 (308223730): guanine nucleotide-binding protein G(I)/G(S)/G(O) subunit gamma-12 [K04347]
* GNG5 (308223504): guanine nucleotide-binding protein G(I)/G(S)/G(O) subunit gamma-5 [K04542]
* GRM5 (308219371): metabotropic glutamate receptor 5 [K04604]
* GRM3 (308223766): metabotropic glutamate receptor 3 [K04606]
* LOC308230844 (308230844): metabotropic glutamate receptor 6 [K04608]
* GNAL (308217360): guanine nucleotide-binding protein G(olf) subunit alpha [K04633]
* CHRFAM7A (308225423): nicotinic acetylcholine receptor alpha-7 [K04809]
* LOC308231889 (308231889): nicotinic acetylcholine receptor alpha-7 [K04809]
* LOC308228282 (308228282): 5-hydroxytryptamine receptor 3 [K04819]
* LOC308224829 (308224829): gamma-aminobutyric acid receptor subunit theta [K05192]
* GLRA3 (308222569): glycine receptor alpha-3 [K05195]
* GRIA2 (308219411): glutamate receptor 2 [K05198]
* GRIA3 (308224593): glutamate receptor 3 [K05199]
* GRIA4 (308218646): glutamate receptor 4 [K05200]
* GRIK1 (308218316): glutamate receptor, ionotropic kainate 1 [K05201]
* GRIK3 (308228748): glutamate receptor, ionotropic kainate 3 [K05203]
* GRIK4 (308228302): glutamate receptor, ionotropic kainate 4 [K05204]
* GRIN2A (308221731): glutamate receptor ionotropic, NMDA 2A [K05209]
* GRIN2C (308227145): glutamate receptor ionotropic, NMDA 2C [K05211]
* P2RX5 (308227446): P2X purinoceptor 5 [K05219]
* AGRP (308232143): agouti related protein [K05231]
* PLCB1 (308219771): phosphatidylinositol phospholipase C, beta [K05858; EC 3.1.4.11]
* PLCB4 (308220349): phosphatidylinositol phospholipase C, beta [K05858; EC 3.1.4.11]
* PLCB2 (308220925): phosphatidylinositol phospholipase C, beta [K05858; EC 3.1.4.11]
* SLC32A1 (308226260): solute carrier family 32 (vesicular inhibitory amino acid transporter) [K15015]
* PRKCB (308221887): classical protein kinase C beta type [K19662; EC 2.7.11.13]
* PRKCG (308232547): classical protein kinase C gamma type [K19663; EC 2.7.11.13]
